Menaquinone biosynthesis in Woronichinia naegeliana WA131

Genome GCA_025370055.1 (Cyanobacteriota); 9 of 12 orthologous groups present.

- MenF, Isochorismate synthase (COG1169; EC 5.4.4.2): KA717_36875 (UXE60945.1, 476 aa)
  chorismate = isochorismate
- MenD, 2-succinyl-5-enolpyruvyl-6-hydroxy-3-cyclohexene-1-carboxylate synthase (COG1165; EC 2.2.1.9): KA717_08995 (UXE62821.1, 590 aa)
  isochorismate + 2-oxoglutarate + H(+) = 5-enolpyruvoyl-6-hydroxy-2-succinyl-cyclohex-3-ene-1-carboxylate + CO2
- MenH, 2-succinyl-6-hydroxy-2,4-cyclohexadiene-1-carboxylate synthase (COG0596; EC 4.2.99.20): KA717_02785 (UXE61876.1, 294 aa), KA717_04920 (UXE62193.1, 306 aa), KA717_08595 (UXE62756.1, 297 aa), KA717_09810 (UXE62953.1, 292 aa), KA717_10510 (UXE63057.1, 188 aa), KA717_10520 (UXE63058.1, 97 aa), KA717_11745 (UXE63262.1, 168 aa), KA717_11755 (UXE63264.1, 110 aa), KA717_13880 (UXE63595.1, 252 aa), KA717_14615 (UXE63700.1, 291 aa), KA717_35045 (UXE60672.1, 278 aa), KA717_36120 (UXE60836.1, 98 aa)
  5-enolpyruvoyl-6-hydroxy-2-succinyl-cyclohex-3-ene-1-carboxylate = (1R,6R)-6-hydroxy-2-succinyl-cyclohexa-2,4-diene-1-carboxylate + pyruvate
- MenE/FadK, O-succinylbenzoic acid-CoA ligase (COG0318; EC 6.2.1.26): KA717_03500 (UXE61985.1, 679 aa), KA717_19980 (UXE58370.1, 495 aa), KA717_20760 (UXE58492.1, 455 aa), KA717_23105 (UXE58879.1, 63 aa), KA717_39825 (UXE61409.1, 588 aa)
  2-succinylbenzoate + ATP + CoA = 2-succinylbenzoyl-CoA + AMP + diphosphate
- MenB, 1,4-dihydroxy-2-naphthoyl-CoA synthase (COG0447; EC 4.1.3.36): KA717_16895 (UXE64052.1, 277 aa)
  2-succinylbenzoyl-CoA + H(+) = 1,4-dihydroxy-2-naphthoyl-CoA + H2O
- FadM, 1,4-dihydroxy-2-naphthoyl-CoA hydrolase (COG0824; EC 3.1.2.28): KA717_09015 (UXE62825.1, 143 aa), KA717_15550 (UXE63838.1, 158 aa), KA717_18610 (UXE64311.1, 144 aa)
  1,4-dihydroxy-2-naphthoyl-CoA + H2O = 1,4-dihydroxy-2-naphthoate + CoA + H(+)
- MenA, 1,4-dihydroxy-2-naphthoate polyprenyltransferase (COG1575; EC 2.5.1.74): KA717_36870 (UXE60944.1, 305 aa)
  an all-trans-polyprenyl diphosphate + 1,4-dihydroxy-2-naphthoate + H(+) = a 2-demethylmenaquinol + CO2 + diphosphate
- Add, 6-amino-6-deoxyfutalosine deaminase (COG1816; EC 3.5.4.40): KA717_14470 (UXE63681.1, 520 aa)
  6-amino-6-deoxyfutalosine + H2O + H(+) = futalosine + NH4(+)
- MtnN, Futalosine hydrolase (COG0775; EC 3.2.2.26): KA717_23460 (UXE58941.1, 236 aa), KA717_24010 (UXE59011.1, 1418 aa)
  futalosine + H2O = dehypoxanthine futalosine + hypoxanthine
Not found in this genome: MenC (COG1441), MqnA (COG1427), MqnD (COG2107)
